Proline degradation in Kurthia zopfii NCTC404

Genome GCF_900637935.1 (Bacilli); 2 of 2 orthologous groups present.

- AdhE, Succinate-semialdehyde dehydrogenase (COG1012; EC 1.2.1.16): EL223_RS01275 (WP_109350732.1, 463 aa), EL223_RS04165 (WP_109350643.1, 506 aa), EL223_RS04175 (WP_109350641.1, 475 aa), EL223_RS07450 (WP_109348611.1, 473 aa), EL223_RS09515 (WP_126343625.1, 440 aa), EL223_RS12970 (WP_109348206.1, 514 aa), EL223_RS14340 (WP_109348511.1, 514 aa)
- PutA, Proline dehydrogenase (COG0506; EC 1.5.5.2): EL223_RS05885 (WP_126342744.1, 324 aa), EL223_RS12980 (WP_109348204.1, 328 aa)
